One subsystem of EMBL GEMs Domibacillus enclensis NIO 1016, a genome-scale metabolic model of Domibacillus enclensis NIO 1016: 63 reactions and 11 genes.
The model file names no subsystems; reactions are grouped by the subsystem or pathway that their identifiers have in BiGG, VMH, KEGG or MetaCyc, so a group may be only a fragment of its pathway.

reaction | equation | compartment | EC | gene rule | PMID
2-acyl-glycerophospho-ethanolamine acyltransferase (n-C14:0) | 2-Acyl-sn-glycero-3-phosphoethanolamine (n-C14:0) + ATP + Tetradecanoate (n-C14:0) → AMP + Phosphatidylethanolamine (ditetradecanoyl, n-C14:0) + Diphosphate | cytosol | - | - | -
2-acyl-glycerophospho-ethanolamine acyltransferase (n-C14:1) | 2-Acyl-sn-glycero-3-phosphoethanolamine (n-C14:1) + ATP + Tetradecenoate (n-C14:1) → AMP + Phosphatidylethanolamine (ditetradec-7-enoyl, n-C14:1) + Diphosphate | cytosol | - | - | -
2-acyl-glycerophospho-ethanolamine acyltransferase (n-C16:1) | 2-Acyl-sn-glycero-3-phosphoethanolamine (n-C16:1) + ATP + Hexadecenoate (n-C16:1) → AMP + Phosphatidylethanolamine (dihexadec-9enoyl, n-C16:1) + Diphosphate | cytosol | - | - | -
Diacylglycerol kinase (n-C12:0) | 1,2-Diacyl-sn-glycerol (didodecanoyl, n-C12:0) + ATP → ADP + H+ + 1,2-didodecanoyl-sn-glycerol 3-phosphate | cytosol | - | WP_045852381.1 | -
CDP-diacylglycerol synthetase (n-C12:0) | CTP + H+ + 1,2-didodecanoyl-sn-glycerol 3-phosphate → CDP-1,2-didodecanoylglycerol + Diphosphate | cytosol | 2.7.7.41 | WP_045852445.1 | -
Phosphatidylserine syntase (n-C12:0) | CDP-1,2-didodecanoylglycerol + L-Serine → CMP + H+ + Phosphatidylserine (didodecanoyl, n-C12:0) | cytosol | 2.7.8.8 | - | -
Phosphatidylserine decarboxylase (n-C12:0) | H+ + Phosphatidylserine (didodecanoyl, n-C12:0) → CO2 + Phosphatidylethanolamine (didodecanoyl, n-C12:0) | cytosol | 4.1.1.65 | - | -
Diacylglycerol kinase (n-C14:1) | 1,2-Diacyl-sn-glycerol (ditetradec-7-enoyl, n-C14:1) + ATP → ADP + H+ + 1,2-ditetradec-7-enoyl-sn-glycerol 3-phosphate | cytosol | - | WP_045852381.1 | -
Diacylglycerol kinase (n-C16:1) | 1,2-Diacyl-sn-glycerol (dihexadec-9-enoyl, n-C16:1) + ATP → ADP + H+ + 1,2-dihexadec-9-enoyl-sn-glycerol 3-phosphate | cytosol | - | WP_045852381.1 | -
CDP-diacylglycerol synthetase (n-C16:1) | CTP + H+ + 1,2-dihexadec-9-enoyl-sn-glycerol 3-phosphate → CDP-1,2-dihexadec-9-enoylglycerol + Diphosphate | cytosol | 2.7.7.41 | WP_045852445.1 | -
CDP-Diacylglycerol pyrophostatase (n-C16:1) | CDP-1,2-dihexadec-9-enoylglycerol + H2O → CMP + 2 H+ + 1,2-dihexadec-9-enoyl-sn-glycerol 3-phosphate | cytosol | 3.6.1.26 | - | -
Diacylglycerol kinase (n-C18:0) | 1,2-Diacyl-sn-glycerol (dioctadecanoyl, n-C18:0) + ATP → ADP + H+ + 1,2-dioctadecanoyl-sn-glycerol 3-phosphate | cytosol | - | WP_045852381.1 | -
CDP-diacylglycerol synthetase (n-C18:0) | CTP + H+ + 1,2-dioctadecanoyl-sn-glycerol 3-phosphate → CDP-1,2-dioctadecanoylglycerol + Diphosphate | cytosol | 2.7.7.41 | WP_045852445.1 | -
Phosphatidylserine syntase (n-C18:0) | CDP-1,2-dioctadecanoylglycerol + L-Serine → CMP + H+ + Phosphatidylserine (dioctadecanoyl, n-C18:0) | cytosol | 2.7.8.8 | - | -
Phosphatidylserine decarboxylase (n-C18:0) | H+ + Phosphatidylserine (dioctadecanoyl, n-C18:0) → CO2 + Phosphatidylethanolamine (dioctadecanoyl, n-C18:0) | cytosol | 4.1.1.65 | - | -
Lysophospholipase L2 (2-acylglycerophosphotidate, n-C18:1) | 2-octadec-11-enoyl-sn-glycerol 3-phosphate + H2O → Glycerol 3-phosphate + 2 H+ + Octadecenoate (n-C18:1) | cytosol | - | - | -
Glycerol-3-phosphate acyltransferase (C12:0) | Dodecanoyl-ACP (n-C12:0ACP) + Glycerol 3-phosphate → 1-dodecanoyl-sn-glycerol 3-phosphate + Acyl carrier protein | cytosol | 2.3.1.15 | WP_045850125.1 | -
1-tetradecanoyl-sn-glycerol 3-phosphate O-acyltransferase (n-C12:0) | 1-dodecanoyl-sn-glycerol 3-phosphate + Dodecanoyl-ACP (n-C12:0ACP) → Acyl carrier protein + 1,2-didodecanoyl-sn-glycerol 3-phosphate | cytosol | 2.3.1.51 | WP_045850574.1 | -
Glycerol-3-phosphate acyltransferase (C14:0) | Glycerol 3-phosphate + Myristoyl-ACP (n-C14:0ACP) → 1-tetradecanoyl-sn-glycerol 3-phosphate + Acyl carrier protein | cytosol | 2.3.1.15 | WP_045850125.1 | -
1-tetradecanoyl-sn-glycerol 3-phosphate O-acyltransferase (n-C14:0) | 1-tetradecanoyl-sn-glycerol 3-phosphate + Myristoyl-ACP (n-C14:0ACP) → Acyl carrier protein + 1,2-ditetradecanoyl-sn-glycerol 3-phosphate | cytosol | 2.3.1.51 | WP_045850574.1 | -
Glycerol-3-phosphate acyltransferase (C16:0) | Glycerol 3-phosphate + Palmitoyl-ACP (n-C16:0ACP) → 1-hexadecanoyl-sn-glycerol 3-phosphate + Acyl carrier protein | cytosol | 2.3.1.15 | WP_045850125.1 or WP_082084624.1 | -
1-hexadecanoyl-sn-glycerol 3-phosphate O-acyltransferase (n-C16:0) | 1-hexadecanoyl-sn-glycerol 3-phosphate + Palmitoyl-ACP (n-C16:0ACP) → Acyl carrier protein + 1,2-dihexadecanoyl-sn-glycerol 3-phosphate | cytosol | 2.3.1.51 | WP_045850574.1 or WP_045851412.1 | -
CDP-diacylglycerol synthetase (n-C16:0) | CTP + H+ + 1,2-dihexadecanoyl-sn-glycerol 3-phosphate → CDP-1,2-dihexadecanoylglycerol + Diphosphate | cytosol | 2.7.7.41 | WP_045852445.1 | -
Phosphatidylserine syntase (n-C16:0) | CDP-1,2-dihexadecanoylglycerol + L-Serine → CMP + H+ + Phosphatidylserine (dihexadecanoyl, n-C16:0) | cytosol | 2.7.8.8 | - | -
Phosphatidylserine decarboxylase (n-C16:0) | H+ + Phosphatidylserine (dihexadecanoyl, n-C16:0) → CO2 + Phosphatidylethanolamine (dihexadecanoyl, n-C16:0) | cytosol | 4.1.1.65 | - | -
Glycerol-3-phosphate acyltransferase (C16:1) | Glycerol 3-phosphate + Cis-hexadec-9-enoyl-[acyl-carrier protein] (n-C16:1) → 1-hexadec-9-enoyl-sn-glycerol 3-phosphate + Acyl carrier protein | cytosol | 2.3.1.15 | WP_045850125.1 or WP_082084624.1 | -
1-hexadec-7-enoyl-sn-glycerol 3-phosphate O-acyltransferase (n-C16:1) | 1-hexadec-9-enoyl-sn-glycerol 3-phosphate + Cis-hexadec-9-enoyl-[acyl-carrier protein] (n-C16:1) → Acyl carrier protein + 1,2-dihexadec-9-enoyl-sn-glycerol 3-phosphate | cytosol | 2.3.1.51 | WP_045850574.1 or WP_045851412.1 | -
Glycerol-3-phosphate acyltransferase (C18:0) | Glycerol 3-phosphate + Octadecanoyl-ACP (n-C18:0ACP) → 1-octadecanoyl-sn-glycerol 3-phosphate + Acyl carrier protein | cytosol | 2.3.1.15 | WP_045850125.1 or WP_082084624.1 | -
1-octadecanoyl-sn-glycerol 3-phosphate O-acyltransferase (n-C18:0) | 1-octadecanoyl-sn-glycerol 3-phosphate + Octadecanoyl-ACP (n-C18:0ACP) → Acyl carrier protein + 1,2-dioctadecanoyl-sn-glycerol 3-phosphate | cytosol | 2.3.1.51 | WP_045850574.1 or WP_045851412.1 | -
Glycerol-3-phosphate acyltransferase (C18:1) | Glycerol 3-phosphate + Cis-octadec-11-enoyl-[acyl-carrier protein] (n-C18:1) → 1-octadec-11-enoyl-sn-glycerol 3-phosphate + Acyl carrier protein | cytosol | 2.3.1.15 | WP_045850125.1 or WP_082084624.1 | -
1-octadec-7-enoyl-sn-glycerol 3-phosphate O-acyltransferase (n-C18:1) | 1-octadec-11-enoyl-sn-glycerol 3-phosphate + Cis-octadec-11-enoyl-[acyl-carrier protein] (n-C18:1) → Acyl carrier protein + 1,2-dioctadec-11-enoyl-sn-glycerol 3-phosphate | cytosol | 2.3.1.51 | WP_045850574.1 or WP_045851412.1 | -
CDP-diacylglycerol synthetase (n-C18:1) | CTP + H+ + 1,2-dioctadec-11-enoyl-sn-glycerol 3-phosphate → CDP-1,2-dioctadec-11-enoylglycerol + Diphosphate | cytosol | 2.7.7.41 | WP_045852445.1 | -
Phosphatidylglycerol synthase (n-C18:1) | CDP-1,2-dioctadec-11-enoylglycerol + Glycerol 3-phosphate → CMP + H+ + Phosphatidylglycerophosphate (dioctadec-11-enoyl, n-C18:1) | cytosol | 2.7.8.5 | - | -
Glycerol-3-phosphate dehydrogenase (NAD) | Glycerol 3-phosphate + NAD+ ⇌ Dihydroxyacetone phosphate + H+ + NADH | cytosol | 1.1.1.94 | WP_045850761.1 or WP_045851416.1 | -
Glycerol 3 phosphate dehydrogenase  menaquinone 7 | Glycerol 3-phosphate + Menaquinone 7 → Dihydroxyacetone phosphate + Menaquinol 7 | cytosol | - | WP_045849959.1 | -
Lysophospholipase L2 (2-acylglycerophosphoethanolamine, n-C12:0) | 2-Acyl-sn-glycero-3-phosphoethanolamine (n-C12:0) + H2O → Dodecanoate (n-C12:0) + Sn-Glycero-3-phosphoethanolamine + H+ | cytosol | - | - | -
Glycerophosphodiester phosphodiesterase (Glycerophosphoethanolamine) | Sn-Glycero-3-phosphoethanolamine + H2O → Ethanolamine + Glycerol 3-phosphate + H+ | cytosol | 3.1.4.46 | WP_045851226.1 | -
Lysophospholipase L2 (2-acylglycerophosphoethanolamine, n-C16:0) | 2-Acyl-sn-glycero-3-phosphoethanolamine (n-C16:0) + H2O → Sn-Glycero-3-phosphoethanolamine + H+ + Hexadecanoate (n-C16:0) | cytosol | 3.1.1.5 | WP_045851680.1 | -
Lysophospholipase L2 (2-acylglycerophosphoethanolamine, n-C18:0) | 2-Acyl-sn-glycero-3-phosphoethanolamine (n-C18:0) + H2O → Sn-Glycero-3-phosphoethanolamine + H+ + Octadecanoate (n-C18:0) | cytosol | 3.1.1.5 | WP_045851680.1 | -
2-acyl-glycerophospho-ethanolamine acyltransferase (n-C18:0) | 2-Acyl-sn-glycero-3-phosphoethanolamine (n-C18:0) + ATP + Octadecanoate (n-C18:0) → AMP + Phosphatidylethanolamine (dioctadecanoyl, n-C18:0) + Diphosphate | cytosol | 2.3.1.40 | - | -
Lysophospholipase L2 (2-acylglycerophosphoglycerol, n-C18:1) | 2-Acyl-sn-glycero-3-phosphoglycerol (n-C18:1) + H2O → Glycerophosphoglycerol + H+ + Octadecenoate (n-C18:1) | cytosol | - | - | -
Glycerophosphodiester phosphodiesterase (Glycerophosphoglycerol) | Glycerophosphoglycerol + H2O → Glycerol + Glycerol 3-phosphate + H+ | cytosol | 3.1.4.46 | WP_045851226.1 | -
Phosphatidate phosphatase (periplasmic, n-C12:0) | H2O + 1,2-didodecanoyl-sn-glycerol 3-phosphate → 1,2-Diacyl-sn-glycerol (didodecanoyl, n-C12:0) + Phosphate | periplasm | - | - | -
Phosphatidate phosphatase (periplasmic, n-C14:1) | H2O + 1,2-ditetradec-7-enoyl-sn-glycerol 3-phosphate → 1,2-Diacyl-sn-glycerol (ditetradec-7-enoyl, n-C14:1) + Phosphate | periplasm | - | - | -
Phosphatidate phosphatase (periplasmic, n-C16:1) | H2O + 1,2-dihexadec-9-enoyl-sn-glycerol 3-phosphate → 1,2-Diacyl-sn-glycerol (dihexadec-9-enoyl, n-C16:1) + Phosphate | periplasm | - | - | -
Phosphatidate phosphatase (periplasmic, n-C18:0) | H2O + 1,2-dioctadecanoyl-sn-glycerol 3-phosphate → 1,2-Diacyl-sn-glycerol (dioctadecanoyl, n-C18:0) + Phosphate | periplasm | - | - | -
Phosphatidylglycerol phosphate phosphatase (periplasm, n-C18:1) | H2O + Phosphatidylglycerophosphate (dioctadec-11-enoyl, n-C18:1) → Phosphatidylglycerol (dioctadec-11-enoyl, n-C18:1) + Phosphate | periplasm | 3.1.3.27 | - | -
Phospholipase A1 (phosphatidylglycerol, n-C18:1) (periplasm) | H2O + Phosphatidylglycerol (dioctadec-11-enoyl, n-C18:1) → 2-Acyl-sn-glycero-3-phosphoglycerol (n-C18:1) + H+ + Octadecenoate (n-C18:1) | periplasm | - | - | -
Phospholipase A1 (phosphatidate, n-C18:1) (periplasm) | H2O + 1,2-dioctadec-11-enoyl-sn-glycerol 3-phosphate → 2-octadec-11-enoyl-sn-glycerol 3-phosphate + Octadecenoate (n-C18:1) | periplasm | - | - | -
Phospholipase A1 (phosphatidylethanolamine, n-C12:0) (periplasm) | H2O + Phosphatidylethanolamine (didodecanoyl, n-C12:0) → 2-Acyl-sn-glycero-3-phosphoethanolamine (n-C12:0) + Dodecanoate (n-C12:0) + H+ | periplasm | - | - | -
Phospholipase A1 (phosphatidylethanolamine, n-C14:0) (periplasm) | H2O + Phosphatidylethanolamine (ditetradecanoyl, n-C14:0) → 2-Acyl-sn-glycero-3-phosphoethanolamine (n-C14:0) + H+ + Tetradecanoate (n-C14:0) | periplasm | - | - | -
Phospholipase A1 (phosphatidylethanolamine, n-C14:1) (periplasm) | H2O + Phosphatidylethanolamine (ditetradec-7-enoyl, n-C14:1) → 2-Acyl-sn-glycero-3-phosphoethanolamine (n-C14:1) + H+ + Tetradecenoate (n-C14:1) | periplasm | - | - | -
Phospholipase A1 (phosphatidylethanolamine, n-C16:0) (periplasm) | H2O + Phosphatidylethanolamine (dihexadecanoyl, n-C16:0) → 2-Acyl-sn-glycero-3-phosphoethanolamine (n-C16:0) + H+ + Hexadecanoate (n-C16:0) | periplasm | 3.1.1.32 | - | -
Phospholipase A1 (phosphatidylethanolamine, n-C16:1) (periplasm) | H2O + Phosphatidylethanolamine (dihexadec-9enoyl, n-C16:1) → 2-Acyl-sn-glycero-3-phosphoethanolamine (n-C16:1) + H+ + Hexadecenoate (n-C16:1) | periplasm | - | - | -
Phospholipase A1 (phosphatidylethanolamine, n-C18:0) (periplasm) | H2O + Phosphatidylethanolamine (dioctadecanoyl, n-C18:0) → 2-Acyl-sn-glycero-3-phosphoethanolamine (n-C18:0) + H+ + Octadecanoate (n-C18:0) | periplasm | 3.1.1.32 | - | -
Phospholipase A2 (phosphatidate, n-C14:0) (periplasm) | H2O + 1,2-ditetradecanoyl-sn-glycerol 3-phosphate → 1-tetradecanoyl-sn-glycerol 3-phosphate + H+ + Tetradecanoate (n-C14:0) | periplasm | 3.1.1.4 | - | -
Lysophospholipase L1 (2-acylglycerophosphotidate, n-C14:0) (periplasm) | 1-tetradecanoyl-sn-glycerol 3-phosphate + H2O → Glycerol 3-phosphate + H+ + Tetradecanoate (n-C14:0) | periplasm | 3.1.1.5 | - | -
Phospholipase A2 (phosphatidate, n-C16:0) (periplasm) | H2O + 1,2-dihexadecanoyl-sn-glycerol 3-phosphate → 1-hexadecanoyl-sn-glycerol 3-phosphate + H+ + Hexadecanoate (n-C16:0) | periplasm | 3.1.1.4 | - | -
Lysophospholipase L1 (2-acylglycerophosphotidate, n-C16:0) (periplasm) | 1-hexadecanoyl-sn-glycerol 3-phosphate + H2O → Glycerol 3-phosphate + H+ + Hexadecanoate (n-C16:0) | periplasm | 3.1.1.5 | - | -
Phospholipase A2 (phosphatidate, n-C16:1) (periplasm) | H2O + 1,2-dihexadec-9-enoyl-sn-glycerol 3-phosphate → 1-hexadec-9-enoyl-sn-glycerol 3-phosphate + H+ + Hexadecenoate (n-C16:1) | periplasm | - | - | -
Lysophospholipase L1 (2-acylglycerophosphotidate, n-C16:1) (periplasm) | 1-hexadec-9-enoyl-sn-glycerol 3-phosphate + H2O → Glycerol 3-phosphate + H+ + Hexadecenoate (n-C16:1) | periplasm | - | - | -
Phospholipase A2 (phosphatidate, n-C18:0) (periplasm) | H2O + 1,2-dioctadecanoyl-sn-glycerol 3-phosphate → 1-octadecanoyl-sn-glycerol 3-phosphate + H+ + Octadecanoate (n-C18:0) | periplasm | 3.1.1.4 | - | -
Lysophospholipase L1 (2-acylglycerophosphotidate, n-C18:0) (periplasm) | 1-octadecanoyl-sn-glycerol 3-phosphate + H2O → Glycerol 3-phosphate + H+ + Octadecanoate (n-C18:0) | periplasm | 3.1.1.5 | - | -

Subsystem: Glycerophospholipid metabolism